Organism: Ostreococcus lucimarinus
Source: MapMan bin assignment (Mercator4 X4, Ensembl Plants 39)

Membrane V0 subcomplex (6):
OSTLU_13768, OSTLU_32674, OSTLU_35397, OSTLU_46292, VaoD, VatL

Peripheral V1 subcomplex (8):
- OSTLU_14631 (F-ATPase family transporter: protons (vacuolar))
- OSTLU_15055 (F-ATPase family transporter: protons (vacuolar))
- OSTLU_50597 (F-ATPase family transporter: protons (vacuolar))
- OSTLU_7408 (F-ATPase family transporter: protons (vacuolar))
- OSTLU_87859 (F-ATPase family transporter: protons (vacuolar))
- OSTLU_88387 (F-ATPase family transporter: protons (vacuolar))
- OSTLU_88668 (F-ATPase family transporter: protons (vacuolar))
- OSTLU_9572 (F-ATPase family transporter: protons (vacuolar))

MapMan bin: Solute transport > primary active transport > V-type ATPase complex
Identifier: 24.1.1
Parent bin: Solute transport > primary active transport
Child terms with annotated genes: Solute transport > primary active transport > V-type ATPase complex > membrane V0 subcomplex (6); Solute transport > primary active transport > V-type ATPase complex > peripheral V1 subcomplex (8)
